Cysteine biosynthesis in Tuwongella immobilis

Genome GCF_901538355.1 (Planctomycetota); 6 of 8 orthologous groups present.

- MET3, Sulfate adenylyltransferase small subunit (COG2046; EC 2.7.7.4): GMBLW1_RS03730 (WP_162656548.1, 419 aa)
- CysC, Adenylylsulfate kinase (COG0529; EC 2.7.1.25): GMBLW1_RS03295 (WP_162656470.1, 231 aa)
- CysH, Phosphoadenylyl sulfate (PAPS) reductase (COG0175; EC 1.8.4.8): GMBLW1_RS03720 (WP_162656546.1, 241 aa)
- CysI, Sulfite reductase beta subunit (hemoprotein) (COG0155; EC 1.8.1.2): GMBLW1_RS05430 (WP_162656895.1, 573 aa)
- CysE, Serine acetyltransferase (COG1045; EC 2.3.1.30): GMBLW1_RS02335 (WP_162656265.1, 316 aa)
- CysK, Cysteine synthase (COG0031; EC 2.5.1.47): GMBLW1_RS12800 (WP_162658248.1, 323 aa), GMBLW1_RS20205 (WP_162659706.1, 447 aa)
Not found in this genome: CysN (COG2895), CysJ (COG0369)
